One subsystem of EMBL GEMs Bdellovibrio exovorus JSS, a genome-scale metabolic model of Bdellovibrio exovorus JSS: 6 reactions and 5 genes.
The model file names no subsystems; reactions are grouped by the subsystem or pathway that their identifiers have in BiGG, VMH, KEGG or MetaCyc, so a group may be only a fragment of its pathway.

1. Histidase r, EC 4.3.1.3
   L-Histidine => Ammonium + Urocanate  (cytosol)
   Genes: WP_015470527.1

2. Urocanase, EC 4.2.1.49
   H2O + Urocanate => 4-Imidazolone-5-propanoate  (cytosol)
   Genes: WP_015470525.1

3. Imidazolonepropionase, EC 3.5.2.7
   H2O + 4-Imidazolone-5-propanoate => H+ + N-Formimidoyl-L-glutamate  (cytosol)
   Genes: WP_015470519.1

4. FORGLUIH, EC 3.5.3.13
   2 H+ + H2O + N-Formimidoyl-L-glutamate => Ammonia + N-Formyl-L-glutamate  (cytosol)

5. N-Formyl-L-glutamate amidohydrolase, EC 3.5.1.68
   H2O + N-Formyl-L-glutamate => Formate + L-Glutamate + 2 H+  (cytosol)
   Genes: WP_015470221.1

6. Phosphoribosylpyrophosphate synthetase, EC 2.7.6.1
   ATP + Alpha-D-Ribose 5-phosphate <=> AMP + H+ + 5-Phospho-alpha-D-ribose 1-diphosphate  (cytosol)
   Genes: WP_015470507.1

Subsystem: Histidine metabolism